Pathway: Oxidative phosphorylation - Gallus gallus (chicken)
KEGG pathway gga00190
Organism: Gallus gallus (chicken) (Eukaryotes > Animals > Birds > Galliformes)
Derived from the reference map by orthology, which does not show that the pathway is active here.
Class: Metabolism > Energy metabolism

## Reactions
Succinate + Quinone => Fumarate + Hydroquinone. Quinone + Succinate <=> Hydroquinone + Fumarate (R02164, EC 1.3.5.1). Catalysed by succinate dehydrogenase (ubiquinone) flavoprotein subunit: SDHA (395758); succinate dehydrogenase (ubiquinone) iron-sulfur subunit: SDHB (100859720); succinate dehydrogenase (ubiquinone) membrane anchor subunit: SDHD (419793).
Ubiquinone + NADH + H+ => Ubiquinol + NAD+. Ubiquinone + NADH + H+ + 4 H+ <=> Ubiquinol + NAD+ + 4 H+ (R11945, EC 7.1.1.2). Catalysed by NADH-ubiquinone oxidoreductase chain 1: ND1 (39116926); NADH-ubiquinone oxidoreductase chain 2: ND2 (39116929); NADH-ubiquinone oxidoreductase chain 3: ND3 (39116938); NADH-ubiquinone oxidoreductase chain 4: ND4 (39116916); NADH-ubiquinone oxidoreductase chain 4L: ND4L (39116939); NADH-ubiquinone oxidoreductase chain 5: ND5 (39116942); NADH-ubiquinone oxidoreductase chain 6: ND6 (39116944); NADH dehydrogenase (ubiquinone) Fe-S protein 1: NDUFS1 (424102); NADH dehydrogenase (ubiquinone) Fe-S protein 2: NDUFS2 (100857596); NADH dehydrogenase (ubiquinone) Fe-S protein 3: NDUFS3 (423179); NADH dehydrogenase (ubiquinone) Fe-S protein 7: NDUFS7 (770724); NADH dehydrogenase (ubiquinone) Fe-S protein 8: NDUFS8 (769492); NADH dehydrogenase (ubiquinone) flavoprotein 1: NDUFV1 (430210); NADH dehydrogenase (ubiquinone) flavoprotein 2: NDUFV2 (426488).
Ubiquinone + Succinate <=> Ubiquinol + Fumarate (R13223, EC 1.3.5.1). Catalysed by succinate dehydrogenase (ubiquinone) flavoprotein subunit: SDHA; succinate dehydrogenase (ubiquinone) iron-sulfur subunit: SDHB.

## Other genes on the map
NDUFS4 (374122): NADH dehydrogenase [ubiquinone] iron-sulfur protein 4, mitochondrial isoform X1 [K03937]
NDUFS5 (771510): NADH dehydrogenase [ubiquinone] iron-sulfur protein 5 [K03938]
NDUFS6 (420976): NADH dehydrogenase [ubiquinone] iron-sulfur protein 6, mitochondrial isoform X2 [K03939]
NDUFV3 (418541): NADH dehydrogenase [ubiquinone] flavoprotein 3, mitochondrial isoform a precursor [K03944]
NDUFA1 (772150): NADH dehydrogenase [ubiquinone] 1 alpha subcomplex subunit 1 [K03945]
NDUFA2 (768860): NADH dehydrogenase [ubiquinone] 1 alpha subcomplex subunit 2 [K03946]
NDUFA4 (772135): cytochrome c oxidase subunit NDUFA4 [K03948]
NDUFA5 (417753): NADH dehydrogenase [ubiquinone] 1 alpha subcomplex subunit 5 [K03949]
NDUFA6 (427897): NADH dehydrogenase [ubiquinone] 1 alpha subcomplex subunit 6 [K03950]
NDUFA7 (420065): NADH dehydrogenase [ubiquinone] 1 alpha subcomplex subunit 7 [K03951]
NDUFA8 (417112): NADH dehydrogenase [ubiquinone] 1 alpha subcomplex subunit 8 isoform 1 [K03952]
NDUFA9 (419039): NADH dehydrogenase [ubiquinone] 1 alpha subcomplex subunit 9, mitochondrial [K03953]
NDUFA10 (424032): NADH dehydrogenase [ubiquinone] 1 alpha subcomplex subunit 10, mitochondrial [K03954]
NDUFAB1 (416571): acyl carrier protein, mitochondrial [K03955]
NDUFA11 (420060): NADH dehydrogenase [ubiquinone] 1 alpha subcomplex subunit 11 [K03956]
NDUFA12 (417907): NADH dehydrogenase [ubiquinone] 1 alpha subcomplex subunit 12 [K11352]
NDUFA13 (100859320): NADH dehydrogenase [ubiquinone] 1 alpha subcomplex subunit 13 [K11353]
NDUFB1 (423415): NADH dehydrogenase [ubiquinone] 1 beta subcomplex subunit 1 [K03957]
NDUFB2 (418118): NADH dehydrogenase [ubiquinone] 1 beta subcomplex subunit 2, mitochondrial [K03958]
NDUFB3 (424078): NADH dehydrogenase [ubiquinone] 1 beta subcomplex subunit 3 [K03959]
NDUFB4 (769954): NADH dehydrogenase [ubiquinone] 1 beta subcomplex subunit 4 [K03960]
NDUFB5 (424978): NADH dehydrogenase [ubiquinone] 1 beta subcomplex subunit 5, mitochondrial precursor [K03961]
NDUFB6 (416391): NADH dehydrogenase [ubiquinone] 1 beta subcomplex subunit 6 [K03962]
NDUFB7 (107050898): NADH dehydrogenase [ubiquinone] 1 beta subcomplex subunit 7 [K03963]
NDUFB8 (423763): NADH dehydrogenase [ubiquinone] 1 beta subcomplex subunit 8, mitochondrial precursor [K03964]
NDUFB9 (420337): NADH dehydrogenase [ubiquinone] 1 beta subcomplex subunit 9 [K03965]
NDUFB10 (416543): NADH dehydrogenase [ubiquinone] 1 beta subcomplex subunit 10 [K03966]
NDUFC2 (404751): NADH dehydrogenase [ubiquinone] 1 subunit C2 [K03968]
UQCRFS1 (415752): cytochrome b-c1 complex subunit Rieske, mitochondrial precursor [K00411; EC 7.1.1.8]
CYTB (39116918): cytochrome b [K00412]
UQCRC1 (416013): cytochrome b-c1 complex subunit 1, mitochondrial [K00414]
UQCRC2 (427009): cytochrome b-c1 complex subunit 2, mitochondrial isoform X2 [K00415]
UQCRHL (771939): cytochrome b-c1 complex subunit 6, mitochondrial [K00416]
UQCRB (420236): cytochrome b-c1 complex subunit 7 [K00417]
UQCRQ (416336): cytochrome b-c1 complex subunit 8 [K00418]
UQCR10 (770937): cytochrome b-c1 complex subunit 9 [K00419]
UQCR11 (770135): cytochrome b-c1 complex subunit 10 [K00420]
COX10 (417329): protoheme IX farnesyltransferase, mitochondrial [K02257; EC 2.5.1.141]
COX3 (39116913): cytochrome c oxidase subunit III [K02262]
COX1 (39116934): cytochrome c oxidase subunit I [K02256; EC 7.1.1.9]
COX2 (39116936): cytochrome c oxidase subunit II [K02261]
COX4I1 (415826): cytochrome c oxidase subunit 4 isoform 1, mitochondrial [K02263]
COX5A (769735): cytochrome c oxidase subunit 5A, mitochondrial [K02264]
COX5B (107049545): cytochrome c oxidase subunit 5B, mitochondrial [K02265]
COX6A1 (416978): cytochrome c oxidase subunit VIa polypeptide 1 isoform 1 [K02266]
COX6C (420243): cytochrome c oxidase subunit 6C [K02268]
COX7A2L (421392): cytochrome c oxidase subunit VIIa polypeptide 2 like isoform 1 [K02270]
COX7A2 (772260): cytochrome c oxidase subunit 7A2, mitochondrial [K02270]
COX7B (771947): cytochrome c oxidase subunit 7B, mitochondrial [K02271]
COX7C (431629): cytochrome c oxidase subunit 7C, mitochondrial [K02272]
COX11 (770638): cytochrome c oxidase assembly protein COX11, mitochondrial [K02258]
COX15 (423830): cytochrome c oxidase assembly protein COX15 homolog [K02259; EC 1.17.99.9]
COX17 (770190): COX17 cytochrome c oxidase copper chaperone [K02260]
CYCS (420624): cytochrome c [K08738]
ATP5F1AZ (374159): ATP synthase subunit alpha, mitochondrial [K02132]
ATP5F1AW (431564): ATP synthase subunit alpha, mitochondrial isoform X2 [K02132]
ATP5B (426673): ATP synthase subunit beta, mitochondrial precursor [K02133; EC 7.1.2.2]
ATP5C1 (419108): ATP synthase subunit gamma, mitochondrial isoform 1 [K02136]
ATP5D (771478): ATP synthase subunit delta, mitochondrial [K02134]
ATP5E (768660): ATP synthase subunit epsilon, mitochondrial [K02135]
ATP5O (418508): ATP synthase subunit O, mitochondrial [K02137]
ATP6 (39116912): ATP synthase F0 subunit 6 [K02126]
ATP5PB (419866): ATP synthase F(0) complex subunit B1, mitochondrial [K02127]
ATP5G1 (419992): ATP synthase F(0) complex subunit C1, mitochondrial [K02128]
ATP5G3 (424142): ATP synthase F(0) complex subunit C3, mitochondrial isoform 1 [K02128]
ATP5G2 (100858216): ATP synthase F(0) complex subunit C2, mitochondrial [K02128]
ATP5H (422115): ATP synthase subunit d, mitochondrial [K02138]
ATP5I (769146): ATP synthase subunit e, mitochondrial [K02129]
ATP5J2 (416495): ATP synthase subunit f, mitochondrial [K02130]
ATP5L (101749042): ATP synthase subunit g, mitochondrial [K02140]
ATP5J (418477): ATP synthase-coupling factor 6, mitochondrial [K02131]
ATP8 (39116937): ATP synthase F0 subunit 8 [K02125]
ATP6V1A (395821): V-type proton ATPase catalytic subunit [K02145; EC 7.1.2.2]
ATP6V1AL (776719): V-type proton ATPase catalytic subunit A-like [K02145; EC 7.1.2.2]
ATP6V1B2 (395497): V-type proton ATPase subunit [K02147]
ATP6V1C2 (421939): V-type proton ATPase subunit [K02148]

## Modules complete in this genome
NADH:ubiquinone oxidoreductase, mitochondria (M00142)
NADH dehydrogenase (ubiquinone) Fe-S protein/flavoprotein complex, mitochondria (M00143)
Cytochrome c oxidase (M00154)
F-type ATPase, eukaryotes (M00158)
